# Protein modification > cysteine disulfide formation > endoplasmic reticulum > protein disulfide isomerase (PDI-A)

Organism: Micromonas commoda
Source: MapMan bin assignment (PLAZA 5.0)

Genes assigned to this bin (2):
- MCO15G148
- MCO16G478

Identifier: 18.12.1.5
Parent bin: Protein modification > cysteine disulfide formation > endoplasmic reticulum
